Riboflavin biosynthesis in Nostoc commune NIES-4072

Class: Cofactor biosynthesis. Proteins placed by automatic annotation (unreviewed entries).

Sub-pathway: 2-hydroxy-3-oxobutyl phosphate from D-ribulose 5-phosphate
Step 1 of 1: 3,4-dihydroxy-2-butanone-4-phosphate synthase (EC 4.1.99.12); GTP cyclohydrolase II (EC 3.5.4.25). Genes: ribBA (NIES4072_54910, A0A2R5FSR3)
  D-ribulose 5-phosphate = (2S)-2-hydroxy-3-oxobutyl phosphate + formate + H(+) [RHEA:18457]
  GTP + 4 H2O = 2,5-diamino-6-hydroxy-4-(5-phosphoribosylamino)-pyrimidine + formate + 2 phosphate + 3 H(+) [RHEA:23704]

Sub-pathway: 5-amino-6-(D-ribitylamino)uracil from GTP
Step 2 of 4: diaminohydroxyphosphoribosylaminopyrimidine deaminase (EC 3.5.4.26); 5-amino-6-(5-phosphoribosylamino)uracil reductase (EC 1.1.1.193). Genes: NIES4072_60840 (A0A2R5FUD5)
  2,5-diamino-6-hydroxy-4-(5-phosphoribosylamino)-pyrimidine + H2O + H(+) = 5-amino-6-(5-phospho-D-ribosylamino)uracil + NH4(+) [RHEA:21868]
  5-amino-6-(5-phospho-D-ribitylamino)uracil + NADP(+) = 5-amino-6-(5-phospho-D-ribosylamino)uracil + NADPH + H(+) [RHEA:17845]

Sub-pathway: riboflavin from 2-hydroxy-3-oxobutyl phosphate and 5-amino-6-(D-ribitylamino)uracil
Step 1 of 2: 6,7-dimethyl-8-ribityllumazine synthase (EC 2.5.1.78). Genes: ribH (NIES4072_20430, A0A2R5FLP7)
  (2S)-2-hydroxy-3-oxobutyl phosphate + 5-amino-6-(D-ribitylamino)uracil = 6,7-dimethyl-8-(1-D-ribityl)lumazine + phosphate + 2 H2O + H(+) [RHEA:26152]
